Organism: Manihot esculenta
Source: MapMan bin assignment (MapMan store resource 540)

Genes assigned to this bin (2):
- LOC110617681 (thiosulfate/3-mercaptopyruvate sulfurtransferase 1, mitochondrial)
- LOC110599601 (thiosulfate/3-mercaptopyruvate sulfurtransferase 1, mitochondrial)

MapMan bin: RNA processing > RNA modification > tRNA maturation > tRNA thiolation CTU1-URM1 pathway > mercaptopyruvate sulfurtransferase (MST/RDH)
Identifier: 16.2.4.13.1
Parent bin: RNA processing > RNA modification > tRNA maturation > tRNA thiolation CTU1-URM1 pathway
